Pathway: Cysteine and methionine metabolism - Vibrio ostreae
KEGG pathway vos00270
Organism: Vibrio ostreae (Prokaryotes > Bacteria > other Gammaproteobacteria > Vibrio)
The steps and any description are KEGG's general ones. This genome's genes are matched to them by orthology.
Only part of this genome's gene assignments is listed here.
Class: Metabolism > Amino acid metabolism

## Cysteine biosynthesis, serine => cysteine (module M00021, complete in this genome)
1) L-Serine <=> O-Acetyl-L-serine. L-Serine + Acetyl-CoA <=> O-Acetyl-L-serine + CoA (R00586, EC 2.3.1.30). Catalysed by serine O-acetyltransferase: cysE (KNV97_20070).
2) O-Acetyl-L-serine + Hydrogen sulfide => L-Cysteine. O-Acetyl-L-serine + Hydrogen sulfide <=> L-Cysteine + Acetate (R00897, EC 2.5.1.47). Catalysed by cysteine synthase: KNV97_08490, cysK (KNV97_14315).

## Methionine biosynthesis, aspartate => homoserine => methionine (module M00017, partly present)
1) L-Aspartate => 4-Phospho-L-aspartate. ATP + L-Aspartate <=> ADP + 4-Phospho-L-aspartate (R00480, EC 2.7.2.4). Catalysed by bifunctional aspartokinase / homoserine dehydrogenase 1: thrA (KNV97_15605).
2) 4-Phospho-L-aspartate => L-Aspartate 4-semialdehyde. Reaction R02291.
3) L-Aspartate 4-semialdehyde <=> L-Homoserine. L-Homoserine + NAD+ <=> L-Aspartate 4-semialdehyde + NADH + H+ (R01773, EC 1.1.1.3). Catalysed by bifunctional aspartokinase / homoserine dehydrogenase 1: thrA. Alternatively: L-Homoserine + NADP+ <=> L-Aspartate 4-semialdehyde + NADPH + H+ (R01775, EC 1.1.1.3). Catalysed by bifunctional aspartokinase / homoserine dehydrogenase 1: thrA.
4) L-Homoserine <=> O-Succinyl-L-homoserine. Succinyl-CoA + L-Homoserine <=> CoA + O-Succinyl-L-homoserine (R01777, EC 2.3.1.46). Catalysed by homoserine O-succinyltransferase/O-acetyltransferase: metA (KNV97_11750).
5) O-Succinyl-L-homoserine => L-Cystathionine. O-Succinyl-L-homoserine + L-Cysteine <=> L-Cystathionine + Succinate (R03260, EC 2.5.1.48). Catalysed by cystathionine gamma-synthase: KNV97_19910.
6) From the product of step 3: L-Homoserine => O-Phospho-L-homoserine. ATP + L-Homoserine <=> ADP + O-Phospho-L-homoserine (R01771, EC 2.7.1.39). Catalysed by homoserine kinase: thrB (KNV97_15600).
7) O-Phospho-L-homoserine => L-Cystathionine. Reaction R13363.
8) L-Cystathionine => L-Homocysteine. Reaction R01286.
9) L-Homocysteine => L-Methionine. 5-Methyltetrahydrofolate + L-Homocysteine <=> Tetrahydrofolate + L-Methionine (R00946, EC 2.1.1.13). Catalysed by 5-methyltetrahydrofolate--homocysteine methyltransferase: metH (KNV97_17070). Alternatively: 5-Methyltetrahydropteroyltri-L-glutamate + L-Homocysteine <=> Tetrahydropteroyltri-L-glutamate + L-Methionine (R04405, EC 2.1.1.14). Catalysed by 5-methyltetrahydropteroyltriglutamate--homocysteine methyltransferase: KNV97_00945.

## Cysteine biosynthesis, methionine => cysteine (module M00609, partly present)
1) L-Methionine => S-Adenosyl-L-methionine. Orthophosphate + Diphosphate + S-Adenosyl-L-methionine <=> ATP + L-Methionine + H2O (R00177, EC 2.5.1.6). Catalysed by S-adenosylmethionine synthetase: metK (KNV97_16635).
2) S-Adenosyl-L-methionine => S-Adenosyl-L-homocysteine. Reaction R10404.
3) S-Adenosyl-L-homocysteine => S-Ribosyl-L-homocysteine. S-Adenosyl-L-homocysteine + H2O <=> S-Ribosyl-L-homocysteine + Adenine (R00194, EC 3.2.2.9). Catalysed by adenosylhomocysteine nucleosidase: mtnN (KNV97_15670).
4) S-Ribosyl-L-homocysteine => L-Homocysteine. S-Ribosyl-L-homocysteine <=> (S)-4,5-Dihydroxypentane-2,3-dione + L-Homocysteine (R01291, EC 4.4.1.21). Catalysed by S-ribosylhomocysteine lyase: luxS (KNV97_15935).
5) L-Homocysteine => L-Cystathionine. Reaction R10305.
6) L-Cystathionine <=> L-Cysteine. Reaction R01001.

## Further reactions
* 5'-Methylthioadenosine => 5-Methylthio-D-ribose. 5'-Methylthioadenosine + H2O <=> Adenine + 5-Methylthio-D-ribose (R01401, EC 3.2.2.9). Catalysed by adenosylhomocysteine nucleosidase: mtnN.
* 5'-Methylthioadenosine => S-Methyl-5-thio-D-ribose 1-phosphate. 5'-Methylthioadenosine + Orthophosphate <=> Adenine + S-Methyl-5-thio-D-ribose 1-phosphate (R01402, EC 2.4.2.28). Catalysed by purine-nucleoside/S-methyl-5'-thioadenosine phosphorylase / adenosine deaminase: pgeF (KNV97_06330), pgeF (KNV97_21745).
* L-Homoserine => O-Acetyl-L-homoserine. Acetyl-CoA + L-Homoserine <=> CoA + O-Acetyl-L-homoserine (R01776, EC 2.3.1.31). Catalysed by homoserine O-succinyltransferase/O-acetyltransferase: metA.
* O-Acetyl-L-homoserine => L-Homocysteine. O-Acetyl-L-homoserine + Thiosulfate + Thioredoxin + H+ <=> L-Homocysteine + Sulfite + Thioredoxin disulfide + Acetate (R02026). Catalysed by cystathionine gamma-synthase: KNV97_19910.
* O-Acetyl-L-homoserine => L-Cystathionine. O-Acetyl-L-homoserine + L-Cysteine <=> L-Cystathionine + Acetate (R03217, EC 2.5.1.48). Catalysed by cystathionine gamma-synthase: KNV97_19910.
* O-Succinyl-L-homoserine => 2-Oxobutanoate. O-Succinyl-L-homoserine + H2O <=> 2-Oxobutanoate + Succinate + Ammonia (R00999, EC 2.5.1.48). Catalysed by cystathionine gamma-synthase: KNV97_19910.
* (S)-2-Aminobutanoate => gamma-L-Glutamyl-L-2-aminobutyrate. ATP + L-Glutamate + (S)-2-Aminobutanoate <=> ADP + Orthophosphate + gamma-L-Glutamyl-L-2-aminobutyrate (R10993, EC 6.3.2.2). Catalysed by glutamate---cysteine ligase: gshA (KNV97_15945).
* O-Succinyl-L-homoserine => L-Homocysteine. O-Succinyl-L-homoserine + Hydrogen sulfide <=> L-Homocysteine + Succinate (R01288, EC 2.5.1.48). Catalysed by cystathionine gamma-synthase: KNV97_19910.
* Mercaptopyruvate => 3-Mercaptolactate. 3-Mercaptolactate + NAD+ <=> Mercaptopyruvate + NADH + H+ (R03104, EC 1.1.1.27). Catalysed by L-lactate dehydrogenase: KNV97_10680.
* Mercaptopyruvate => Pyruvate. Mercaptopyruvate + Thioredoxin <=> Hydrogen sulfide + Pyruvate + Thioredoxin disulfide (R03105, EC 2.8.1.2). Catalysed by thiosulfate/3-mercaptopyruvate sulfurtransferase: KNV97_02115.
* L-Serine => Dehydroalanine. L-Serine <=> Dehydroalanine + H2O (R00590, EC 4.3.1.17). Catalysed by L-serine dehydratase: KNV97_13155.
* O-Phospho-L-serine <=> 3-Phosphonooxypyruvate. O-Phospho-L-serine + 2-Oxoglutarate <=> 3-Phosphonooxypyruvate + L-Glutamate (R04173, EC 2.6.1.52). Catalysed by phosphoserine aminotransferase: serC (KNV97_12420).
* O-Phospho-L-serine => L-Cysteine. O-Phospho-L-serine + Hydrogen sulfide <=> L-Cysteine + Orthophosphate (R07274, EC 2.5.1.47). Catalysed by cysteine synthase: KNV97_08490, cysK.
* (2R)-3-Sulfolactate <=> 3-Sulfopyruvate. (2R)-3-Sulfolactate + NAD+ <=> 3-Sulfopyruvate + NADH + H+ (R07136, EC 1.1.1.37). Catalysed by malate dehydrogenase: mdh (KNV97_16860).

## Modules complete in this genome
* Cysteine biosynthesis, serine => cysteine (M00021)
